Klebsiella oxytoca 2022CK-00499
===============================

Carbohydrate-active enzymes of this genome, by CAZy family (locus or protein name [GenBank protein]).
Taxonomy ID: 571
Lineage: cellular organisms; Bacteria; Pseudomonadati; Pseudomonadota; Gammaproteobacteria; Enterobacterales; Enterobacteriaceae; Klebsiella
Glycoside Hydrolases (GH) in 86 proteins; GlycosylTransferases (GT) in 45 proteins; Polysaccharide Lyases (PL) in 7 proteins; Carbohydrate Esterases (CE) in 5 proteins; Auxiliary Activitys (AA) in 1 proteins; Carbohydrate-Binding Modules (CBM) in 21 proteins

GH1 (9): OEE41_20405 [WBD76182.1]; OEE41_12150 [WBD79738.1]; OEE41_06215 [WBD78665.1]; OEE41_05170 [WBD78464.1]; OEE41_06130 [WBD78648.1]; OEE41_04365 [WBD78319.1]; OEE41_07440 [WBD78888.1]; OEE41_18555 [WBD75845.1]; OEE41_08960 (AscB) [WBD79164.1]
GH2 (3): OEE41_28305 (LacZ) [WBD80545.1]; OEE41_03170 (EbgA) [WBD78103.1]; OEE41_12755 [WBD79850.1]
GH3 (4): OEE41_15930 [WBD75356.1]; OEE41_09000 (BglX) [WBD79172.1]; OEE41_16670 (NagZ) (fragment) [WBD75498.1]; OEE41_10780 [WBD79489.1]
GH4 (6): OEE41_00450 [WBD77595.1]; OEE41_16065 [WBD75383.1]; OEE41_24925 [WBD77014.1]; OEE41_25575 [WBD77135.1]; OEE41_00100 [WBD77533.1]; OEE41_09710 [WBD79304.1]
GH5+CBM35 (1): OEE41_06125 [WBD80121.1]
GH8 (2): OEE41_01080 [WBD77714.1]; OEE41_01130 (BcsZ) [WBD77724.1]
GH13 (6): OEE41_14140 (TreY) [WBD75032.1]; OEE41_11870 [WBD79686.1]; OEE41_00860 [WBD77674.1]; OEE41_24915 (TreC) [WBD77012.1]; OEE41_11900 [WBD79692.1]; OEE41_10095 (AmyA) [WBD79368.1]
GH18 (1): OEE41_16285 [WBD75427.1]
GH18+CBM5 (2): OEE41_23565 [WBD76769.1]; OEE41_19875 [WBD76080.1]
GH19+CBM73 (1): OEE41_22500 [WBD76563.1]
GH23 (6): OEE41_23715 (SltY) [WBD76798.1]; OEE41_03985 (MltC) [WBD78246.1]; OEE41_07075 (MltF) [WBD78816.1]; OEE41_25835 [WBD77184.1]; OEE41_18185 [WBD80248.1]; OEE41_10760 (EmtA) [WBD79485.1]
GH23+CBM50+CBM50 (1): OEE41_22325 (MltD) [WBD76536.1]
GH24 (2): OEE41_01190 [WBD77735.1]; OEE41_13900 [WBD80204.1]
GH28 (2): OEE41_20540 [WBD76206.1]; OEE41_21770 [WBD76439.1]
GH31 (2): OEE41_18530 [WBD75840.1]; OEE41_00440 (YicI) [WBD77593.1]
GH32 (2): OEE41_20390 [WBD76179.1]; OEE41_05105 [WBD78454.1]
GH36 (1): OEE41_27215 [WBD77418.1]
GH37 (2): OEE41_01200 [WBD77737.1]; OEE41_10765 [WBD79486.1]
GH42 (1): OEE41_20980 [WBD76289.1]
GH43 (1): OEE41_22980 [WBD76654.1]
GH43+CBM91 (3): OEE41_03075 [WBD78087.1]; OEE41_15545 [WBD75288.1]; OEE41_03715 [WBD78198.1]
GH53 (1): OEE41_20985 [WBD76290.1]
GH63 (1): OEE41_03145 (YgjK) [WBD78099.1]
GH77 (1): OEE41_01715 (MalQ) [WBD77834.1]
GH78 (1): OEE41_14620 [WBD75118.1]
GH88 (1): OEE41_27295 [WBD77434.1]
GH91 (1): OEE41_27185 [WBD77412.1]
GH102 (1): OEE41_05530 (MltA) [WBD78532.1]
GH103 (1): OEE41_06295 (MltB) [WBD78681.1]
GH105 (1): OEE41_10260 [WBD79394.1]
GH108 (4): OEE41_15300 [WBD75246.1]; OEE41_18305 [WBD75800.1]; OEE41_23575 [WBD76771.1]; OEE41_13075 [WBD80196.1]
GH127 (1): OEE41_08060 [WBD78997.1]
GH186 (2): OEE41_16920 (MdoG) [WBD75543.1]; OEE41_14920 [WBD75174.1]
GHnc (5): OEE41_00865 [WBD77675.1]; OEE41_15745 [WBD75327.1]; OEE41_29140 (fragment) [WBD80629.1]; OEE41_28885 [WBD80425.1]; OEE41_16720 (YceG) [WBD75507.1]
GT2 (9): OEE41_01060 (BcsA) [WBD77711.1]; OEE41_00650 [WBD77634.1]; OEE41_16915 (MdoH) [WBD75542.1]; OEE41_00660 [WBD77636.1]; OEE41_22165 [WBD76506.1]; OEE41_01120 (BcsA) [WBD77722.1]; OEE41_09440 [WBD79252.1]; OEE41_01400 (ArnC) [WBD77773.1]; OEE41_00725 [WBD77649.1]
GT4 (10): OEE41_22170 [WBD76507.1]; OEE41_09415 [WBD79247.1]; OEE41_17500 [WBD75647.1]; OEE41_09510 [WBD79266.1]; OEE41_09410 [WBD79246.1]; OEE41_22175 [WBD76508.1]; OEE41_09505 [WBD79265.1]; OEE41_09405 [WBD79245.1]; OEE41_00665 [WBD77637.1]; OEE41_00670 [WBD77638.1]
GT4+GT4+GT4 (1): OEE41_09500 [WBD79264.1]
GT5 (2): OEE41_01660 (GlgA) [WBD77823.1]; OEE41_28390 (GlgA) [WBD80557.1]
GT9 (5): OEE41_00700 (RfaC) [WBD77644.1]; OEE41_00675 (RfaQ) [WBD77639.1]; OEE41_16335 [WBD80228.1]; OEE41_00705 (RfaF) [WBD77645.1]; OEE41_00685 [WBD77641.1]
GT19 (1): OEE41_22520 (LpxB) [WBD76567.1]
GT20 (1): OEE41_10240 (OtsA) [WBD79390.1]
GT26 (1): OEE41_26665 (RffM) [WBD77322.1]
GT28 (1): OEE41_23080 (MurG) [WBD76674.1]
GT30 (1): OEE41_00655 (WaaA) [WBD77635.1]
GT35 (3): OEE41_01665 (GlgP) [WBD77824.1]; OEE41_01710 (MalP) [WBD77833.1]; OEE41_28385 (GlgP) [WBD80556.1]
GT51 (4): OEE41_01750 (MrcA) [WBD77840.1]; OEE41_07240 (PbpC) [WBD78848.1]; OEE41_22685 (MrcB) [WBD76599.1]; OEE41_02545 (MtgA) [WBD77988.1]
GT56 (1): OEE41_26675 [WBD77324.1]
GT73 (1): OEE41_00695 [WBD77643.1]
GT83 (1): OEE41_01415 (ArnT) [WBD77776.1]
GT119 (2): OEE41_23085 (FtsW) [WBD76675.1]; OEE41_19580 (MrdB) [WBD76026.1]
GT120 (1): OEE41_26670 (WzyE) [WBD77323.1]
PL2 (1): OEE41_17230 [WBD75599.1]
PL9 (1): OEE41_27595 [WBD77487.1]
PL17 (1): OEE41_10620 [WBD79464.1]
PL22 (2): OEE41_05115 [WBD80115.1]; OEE41_05080 [WBD78449.1]
PL38 (2): OEE41_10650 [WBD80169.1]; OEE41_10625 [WBD79465.1]
CE4 (1): OEE41_17290 (PuuE) [WBD75610.1]
CE8 (2): OEE41_18850 [WBD75898.1]; OEE41_14775 [WBD75146.1]
CE9 (1): OEE41_19420 (NagA) [WBD76002.1]
CE11 (1): OEE41_23050 (LpxC) [WBD76668.1]
AA10+CBM73 (1): OEE41_24890 (GbpA) [WBD77007.1]
CBM34+GH13 (1): OEE41_21540 (MalZ) [WBD80277.1]
CBM41+CBM48+GH13 (1): OEE41_22700 (PulA) [WBD76602.1]
CBM48+GH13 (5): OEE41_14145 (TreZ) [WBD75033.1]; OEE41_28400 (GlgB) [WBD80346.1]; OEE41_14135 (GlgX) [WBD75031.1]; OEE41_01645 (GlgB) [WBD77820.1]; OEE41_01650 (GlgX) [WBD77821.1]
CBM50 (4): OEE41_10355 (MepM) [WBD79413.1]; OEE41_05855 (NlpD) [WBD78596.1]; OEE41_04490 (ActS) [WBD78342.1]; OEE41_17395 (LysM) [WBD75628.1]